FAD biosynthesis in Streptomyces pratensis ATCC 33331

Class: Cofactor biosynthesis. Proteins placed by automatic annotation (unreviewed entries).

Sub-pathway: FAD from FMN
Step 1 of 1: FAD synthase (EC 2.7.7.2); riboflavin kinase (EC 2.7.1.26). Genes: Sfla_1635 (A0A8D3WDZ0)
  FMN + ATP + H(+) = FAD + diphosphate [RHEA:17237]
  riboflavin + ATP = FMN + ADP + H(+) [RHEA:14357]
